Organism: Xenorhabdus japonica. Proteins placed by automatic annotation (unreviewed entries).

Sub-pathway: (S)-tetrahydrodipicolinate from L-aspartate
Step 1 of 4: aspartate kinase (EC 2.7.2.4). Genes: SAMN05421579_1538 (A0A1I5E435)
  L-aspartate + ATP = 4-phospho-L-aspartate + ADP [RHEA:23776]
Step 1 of 4: aspartate kinase (EC 2.7.2.4); homoserine dehydrogenase (EC 1.1.1.3). Genes: SAMN05421579_102106 (A0A1I4YM89), SAMN05421579_13723 (A0A1I5DAZ9)
  L-aspartate + ATP = 4-phospho-L-aspartate + ADP [RHEA:23776]
  L-homoserine + NADP(+) = L-aspartate 4-semialdehyde + NADPH + H(+) [RHEA:15761]
  L-homoserine + NAD(+) = L-aspartate 4-semialdehyde + NADH + H(+) [RHEA:15757]
Step 2 of 4: aspartate-semialdehyde dehydrogenase (EC 1.2.1.11). Genes: asd (SAMN05421579_11539, A0A1I5B2P2)
  L-aspartate 4-semialdehyde + phosphate + NADP(+) = 4-phospho-L-aspartate + NADPH + H(+) [RHEA:24284]
Step 3 of 4: 4-hydroxy-tetrahydrodipicolinate synthase (EC 4.3.3.7). Genes: dapA (SAMN05421579_10341, A0A1I4YTS3)
  L-aspartate 4-semialdehyde + pyruvate = (2S,4S)-4-hydroxy-2,3,4,5-tetrahydrodipicolinate + H2O + H(+) [RHEA:34171]
Step 4 of 4: 4-hydroxy-tetrahydrodipicolinate reductase (EC 1.17.1.8). Genes: dapB (SAMN05421579_102124, A0A1I4YNM8)
  (S)-2,3,4,5-tetrahydrodipicolinate + NAD(+) + H2O = (2S,4S)-4-hydroxy-2,3,4,5-tetrahydrodipicolinate + NADH + H(+) [RHEA:35323]
  (S)-2,3,4,5-tetrahydrodipicolinate + NADP(+) + H2O = (2S,4S)-4-hydroxy-2,3,4,5-tetrahydrodipicolinate + NADPH + H(+) [RHEA:35331]

Sub-pathway: LL-2,6-diaminopimelate from (S)-tetrahydrodipicolinate (succinylase route)
Step 1 of 3: 2,3,4,5-tetrahydropyridine-2,6-dicarboxylate N-succinyltransferase (EC 2.3.1.117). Genes: dapD (SAMN05421579_104102, A0A1I4Z647)
  (S)-2,3,4,5-tetrahydrodipicolinate + succinyl-CoA + H2O = (S)-2-succinylamino-6-oxoheptanedioate + CoA [RHEA:17325]
Step 2 of 3: succinyldiaminopimelate transaminase (EC 2.6.1.17); acetylornithine transaminase (EC 2.6.1.11). Genes: argD (SAMN05421579_10931, A0A1I5A2T6), argD (SAMN05421579_12041, A0A1I5BMR3)
  N-succinyl-(2S,6S)-2,6-diaminopimelate + 2-oxoglutarate = (S)-2-succinylamino-6-oxoheptanedioate + L-glutamate [RHEA:11960]
  N(2)-acetyl-L-ornithine + 2-oxoglutarate = N-acetyl-L-glutamate 5-semialdehyde + L-glutamate [RHEA:18049]
Step 3 of 3: succinyl-diaminopimelate desuccinylase (EC 3.5.1.18). Genes: dapE (SAMN05421579_10348, A0A1I4YUW1)
  N-succinyl-(2S,6S)-2,6-diaminopimelate + H2O = (2S,6S)-2,6-diaminopimelate + succinate [RHEA:22608]

Sub-pathway: DL-2,6-diaminopimelate from LL-2,6-diaminopimelate
Step 1 of 1: diaminopimelate epimerase (EC 5.1.1.7). Genes: dapF (SAMN05421579_10146, A0A1I4Y8T9)
  (2S,6S)-2,6-diaminopimelate = meso-2,6-diaminopimelate [RHEA:15393]

Sub-pathway: L-lysine from DL-2,6-diaminopimelate
Step 1 of 1: diaminopimelate decarboxylase (EC 4.1.1.20). Genes: lysA (SAMN05421579_10261, A0A1I4YJM8), SAMN05421579_10921 (A0A1I5A1Z9)
  meso-2,6-diaminopimelate + H(+) = L-lysine + CO2 [RHEA:15101]

Pathway: L-lysine biosynthesis via DAP pathway (amino-acid biosynthesis) in Xenorhabdus japonica.
